Organism: Eucalyptus grandis
Source: MapMan bin assignment (PLAZA 5.0)

Genes assigned to this bin (2):
- LOC104450362 (galactan beta-1,4-galactosyltransferase GALS1)
- LOC104445843 (galactan beta-1,4-galactosyltransferase GALS3)

MapMan bin: Cell wall organisation > pectin > rhamnogalacturonan I > biosynthesis > beta-1,4-galactosyltransferase
Identifier: 21.3.2.1.3
Parent bin: Cell wall organisation > pectin > rhamnogalacturonan I > biosynthesis
